GDP-L-fucose biosynthesis via de novo pathway in Alginatibacterium sediminis

Class: Nucleotide-sugar biosynthesis. Proteins placed by automatic annotation (unreviewed entries).

Sub-pathway: GDP-L-fucose from GDP-alpha-D-mannose
Step 2 of 2: GDP-L-fucose synthase (EC 1.1.1.271). Genes: fcl (DBZ36_11070, A0A420EBU0)
  GDP-beta-L-fucose + NADP(+) = GDP-4-dehydro-alpha-D-rhamnose + NADPH + H(+) [RHEA:18885]
